Clec6a-ps1
Organism: Rattus norvegicus (translated from human by orthology)
Identifier: D3ZXM6

Regulation collected from pathway and interaction resources:
Cblb inhibits Clec6a-ps1 [KEGG, SIGNOR; PMID 27432944]
Foxp3 regulates transcription of Clec6a-ps1 [HTRIdb; PMID 20554955]